Pyruvate fermentation in Endozoicomonas montiporae

Class: Fermentation. Proteins placed by automatic annotation (unreviewed entries).

Sub-pathway: formate from pyruvate
Step 1 of 1: formate C-acetyltransferase (EC 2.3.1.54). Genes: GZ77_16385 (A0A081N5X0)
  formate + acetyl-CoA = pyruvate + CoA [RHEA:11844]
